Organism: Ureibacillus thermosphaericus A1, genome GCF_002370195.2 (Bacilli); 5 of 37 orthologous groups of one pathway present.

- MltE, Lytic murein transglycosylase or regulatory protein (may contain LysM/invasin domain), includes type III secretion system proteins IagB/IpgF/YsaH (COG0741): UtA1_RS07040 (WP_096550520.1, 232 aa)
- SctL, Flagellar biosynthesis/Type III secretion system stator protein FliH/YscL/OrgB/HrpE, SctL family (COG1317): UtA1_RS08200 (WP_096550658.1, 262 aa)
- SctN, Flagellar biosynthesis/Type III secretion system ATPase FliI/YscN/InvC/EscN, SctN family (COG1157): UtA1_RS08205 (WP_096552460.1, 440 aa)
- SctQ, Flagellar biosynthesis/Type III secretion system protein FliN/YscQ/SpaO/HrcQ, SctQ family (COG1886): UtA1_RS08255 (WP_096550665.1, 410 aa)
- YlqH, Type III secretion system substrate exporter, FlhB-like (COG2257): UtA1_RS08125 (WP_096550650.1, 91 aa)
Not found in this genome: FlgN (COG3418), LcrH (COG6021), LcrQ (COG6030), SctA (COG6009), SctB (COG6010), SctD (COG6011), SctE (COG5613), SctF (COG6012), SctG (COG3126), SctI (COG6013), SctJ (COG4669), SctK (COG6014), SctO (COG6015), SctP (COG6016), SctR (COG4790), SctS (COG4794), SctT (COG4791), SctU (COG4792), SctV (COG4789), SctW (COG6017), SycN (COG6023), TyeA (COG6024), YopE (COG6025), YopH (COG5599), YopM (COG4886), YopP (COG6026), YopR (COG6028), YopT (COG6029), YscB (COG6020), YscE (COG6019), YscG (COG6018), YscX (COG6022)

Pathway or system: Type III secretion system.
